Organism: Catenulispora acidiphila DSM 44928. Proteins placed by automatic annotation (unreviewed entries).

Other members. Genes: Caci_5829 (C7QDR3)

Pathway: methylamine degradation (one-carbon metabolism) in Catenulispora acidiphila DSM 44928.
